Caffeine and theobromine metabolism
Canis familiaris pathway, WikiPathways WP3633
This pathway was inferred from Homo sapiens pathway WP3633.gpml (WP3633_r141028) with a 87.0% conversion rate.
Classified as: xenobiotic metabolic pathway; caffeine metabolic pathway

Metabolism pathway of two compounds commonly found in human samples: caffeine and theobromine.

Interactions (the order is not curated; it follows the arrows of the diagram):
1. 1,7-dimethyluric acid is converted to 7-methyluric acid (catalysed by XDH)
2. paraxanthine is converted to AFMU (catalysed by NAT2)
3. paraxanthine is converted to 1,7-dimethyluric acid (catalysed by CYP1A2, CYP2A13)
4. paraxanthine is converted to 1-methylxanthine (catalysed by CYP1A2)
5. paraxanthine is converted to 7-methylxanthine
6. 1-methylxanthine is converted to 1-methyluric acid (catalysed by XDH)
7. 1-methylxanthine is converted to Xanthine
8. Xanthine leads to [Purine metabolism]
9. 7-methylxanthine is converted to Xanthine
10. caffeine is converted to paraxanthine (catalysed by CYP1A2; XMetDB XMETDB64)
11. caffeine is converted to theobromine
12. theobromine is converted to caffeine
13. theobromine is converted to 3,7-dimethyluric acid (catalysed by XDH)

Genes and proteins (3): CYP1A2, XDH, CYP2A13

Metabolites: theobromine (HMDB0002825), Xanthine (HMDB0000292), AFMU (CHEBI:32643), 1-methyluric acid (HMDB0003099), 3,7-dimethyluric acid (HMDB0001982), caffeine (HMDB0001847), paraxanthine (HMDB0001860), 1-methylxanthine (HMDB0010738), 1,7-dimethyluric acid (HMDB0011103), 7-methylxanthine (HMDB0001991), 7-methyluric acid (HMDB0011107)

Linked pathways: Purine metabolism
Notes on components:
- XDH: Generally: EC 1.17.3.2
References:
- Denis M. Grant et al. (1983) Variability in caffeine metabolism Clinical Pharmacology and Therapeutics. PMID 6687705